D-alanine biosynthesis in Virgibacillus indicus

Class: Amino-acid biosynthesis. Proteins placed by automatic annotation (unreviewed entries).

Sub-pathway: D-alanine from L-alanine
Step 1 of 1: alanine racemase (EC 5.1.1.1). Genes: alr (CIL03_13355, A0A265N7V5), CIL03_06530 (A0A265NC18)
  L-alanine = D-alanine [RHEA:20249]
